Organism: Capsicum annuum
Source: MapMan bin assignment (PLAZA 5.0)

Genes assigned to this bin (4):
CAN.G337.137, CAN.G80.45, CAN.G1740.7, CAN.G1740.6

MapMan bin: Lipid metabolism > lipid degradation > fatty acid degradation > glyoxylate cycle > aconitase
Identifier: 5.7.3.6.2
Parent bin: Lipid metabolism > lipid degradation > fatty acid degradation > glyoxylate cycle
